Organism: Parazoarcus communis TSPY31, genome GCF_003111645.1 (Betaproteobacteria); 9 of 12 orthologous groups of one pathway present.

- RlmE, 23S rRNA U2552 (ribose-2'-O)-methylase RlmE/FtsJ (COG0293; EC 2.1.1.166): CEW83_RS20925 (WP_108951088.1, 206 aa)
  uridine(2552) in 23S rRNA + S-adenosyl-L-methionine = 2'-O-methyluridine(2552) in 23S rRNA + S-adenosyl-L-homocysteine + H(+)
- RlmH, 23S rRNA pseudoU1915 N3-methylase RlmH (COG1576; EC 2.1.1.177): CEW83_RS19830 (WP_108950895.1, 156 aa)
  pseudouridine(1915) in 23S rRNA + S-adenosyl-L-methionine = N(3)-methylpseudouridine(1915) in 23S rRNA + S-adenosyl-L-homocysteine + H(+)
- RlmJ, 23S rRNA A2030 N6-methylase RlmJ (COG2961; EC 2.1.1.266): CEW83_RS07060 (WP_108948721.1, 281 aa)
  adenosine(2030) in 23S rRNA + S-adenosyl-L-methionine = N(6)-methyladenosine(2030) in 23S rRNA + S-adenosyl-L-homocysteine + H(+)
- RlmK, 23S rRNA G2069 N7-methylase RlmK or C1962 C5-methylase RlmI (COG1092; EC 2.1.1.264): CEW83_RS00880 (WP_108947659.1, 338 aa), CEW83_RS19790 (WP_108950887.1, 396 aa)
  guanosine(2069) in 23S rRNA + S-adenosyl-L-methionine = N(2)-methylguanosine(2069) in 23S rRNA + S-adenosyl-L-homocysteine + H(+)
- RlmL, 23S rRNA G2445 N2-methylase RlmL (COG0116; EC 2.1.1.173): CEW83_RS13370 (WP_108949789.1, 393 aa)
  guanosine(2445) in 23S rRNA + S-adenosyl-L-methionine = N(2)-methylguanosine(2445) in 23S rRNA + S-adenosyl-L-homocysteine + H(+)
- RlmM, 23S rRNA C2498 (ribose-2'-O)-methylase RlmM (COG2933; EC 2.1.1.186): CEW83_RS09720 (WP_108949158.1, 364 aa)
  cytidine(2498) in 23S rRNA + S-adenosyl-L-methionine = 2'-O-methylcytidine(2498) in 23S rRNA + S-adenosyl-L-homocysteine + H(+)
- RlmN, 23S rRNA A2503 and tRNA A37 adenine C2-methylase RlmN (COG0820; EC 2.1.1.192): CEW83_RS19050 (WP_108951529.1, 376 aa), CEW83_RS20530 (WP_108951022.1, 356 aa)
  (1) adenosine(2503) in 23S rRNA + 2 reduced [2Fe-2S]-[ferredoxin] + 2 S-adenosyl-L-methionine = 2-methyladenosine(2503) in 23S rRNA + 5'-deoxyadenosine + L-methionine + 2 oxidized [2Fe-2S]-[ferredoxin] + S-adenosyl-L-homocysteine. (2) adenosine(37) in tRNA + 2 reduced [2Fe-2S]-[ferredoxin] + 2 S-adenosyl-L-methionine = 2-methyladenosine(37) in tRNA + 5'-deoxyadenosine + L-methionine + 2 oxidized [2Fe-2S]-[ferredoxin] + S-adenosyl-L-homocysteine
- RlhA, 23S rRNA C2501 and tRNA U34 5'-hydroxylation protein RlhA/YrrN/YrrO (COG0826): CEW83_RS06960 (WP_108948702.1, 656 aa), CEW83_RS16810 (WP_108950365.1, 298 aa), CEW83_RS16815 (WP_108950366.1, 337 aa), CEW83_RS17990 (WP_108950579.1, 458 aa)
- RluA, 23S rRNA- or tRNA-specific pseudouridine synthase RluA (COG0564; EC 5.4.99.28;EC 5.4.99.29): CEW83_RS00255 (WP_108947557.1, 329 aa), CEW83_RS04085 (WP_108951192.1, 319 aa), CEW83_RS04405 (WP_234418991.1, 197 aa), CEW83_RS08120 (WP_108948890.1, 249 aa)
  uridine(32) in tRNA = pseudouridine(32) in tRNA; uridine(746) in 23S rRNA = pseudouridine(746) in 23S rRNA
Not found in this genome: RlmF (COG3129), MrnC (COG1939), YhaM (COG3481)

Pathway or system: 23S rRNA modification.
